Organism: Brassica rapa
Source: MapMan bin assignment (PLAZA 5.0)

Genes assigned to this bin (1):
- BraA07t31507Z

MapMan bin: RNA processing > pre-mRNA splicing > spliceosome-associated non-snRNP factor activities > SMU splicing factor complex > component SMU1
Identifier: 16.2.6.10.1
Parent bin: RNA processing > pre-mRNA splicing > spliceosome-associated non-snRNP factor activities > SMU splicing factor complex
